Protein translocation > mitochondrion > inner mitochondrion membrane TIM translocation system > component Pam18
Actinidia chinensis, MapMan bin assignment (PLAZA 5.0)

Identifier: 23.2.3.2
Parent bin: Protein translocation > mitochondrion > inner mitochondrion membrane TIM translocation system

Genes assigned to this bin (2):
- Actinidia11223
- Actinidia13102
